Malonyl-CoA biosynthesis in Melanomma pulvis-pyrius CBS 109.77

Class: Lipid metabolism. Proteins placed by automatic annotation (unreviewed entries).

Sub-pathway: malonyl-CoA from acetyl-CoA
Step 1 of 1: biotin carboxylase (EC 6.3.4.14); acetyl-CoA carboxylase (EC 6.4.1.2). Genes: K505DRAFT_250517 (A0A6A6X3Q1)
  N(6)-biotinyl-L-lysyl-[protein] + hydrogencarbonate + ATP = N(6)-carboxybiotinyl-L-lysyl-[protein] + ADP + phosphate + H(+) [RHEA:13501]
  hydrogencarbonate + acetyl-CoA + ATP = malonyl-CoA + ADP + phosphate + H(+) [RHEA:11308]
